Gut microbiome atlas model msp_0298: Riboflavin metabolism
Organism: unclassified Christensenellaceae-Catabacteriaceae (metagenomic species pangenome msp_0298)
5 reactions.
The model file names no subsystems; reactions are grouped by the subsystem or pathway that their identifiers have in BiGG, VMH, KEGG or MetaCyc, so a group may be only a fragment of its pathway.

- H2O + 5-Amino-6--5-phosphoribitylaminouracil -> Phosphate + H+ + 4--1-D-Ribitylamino-5-aminouracil in the cytosol. pyrimidine phosphatase (EC 3.1.3.-), no gene assigned.
- AMP + FMN -> H2O + FAD in the cytosol. FAD nucleotidohydrolase (EC 3.6.1.9, 3.6.1.18), no gene assigned.
- ATP + FMN -> PPi + FAD in the cytosol. ATP:FMN adenylyltransferase (EC 2.7.7.2), no gene assigned.
- H2O + FMN -> Phosphate + H+ + Riboflavin in the cytosol. Riboflavin-5-phosphate phosphohydrolase (acid optimum) (EC 3.1.3.2), no gene assigned.
- ATP + Riboflavin -> ADP + FMN in the cytosol. ATP:riboflavin 5'-phosphotransferase (EC 2.7.1.26), no gene assigned.